EMBL GEMs Rickettsia bellii RML369 C, a genome-scale metabolic model of Rickettsia bellii RML369 C: subsystems with one or two reactions
The model file names no subsystems; reactions are grouped by the subsystem or pathway that their identifiers have in BiGG, VMH, KEGG or MetaCyc, so a group may be only a fragment of its pathway.

Benzoate degradation
1. 3-oxoadipyl-CoA thiolase (3OXCOAT), EC 2.3.1.174
   CoA + 3-Oxoadipyl-CoA → Acetyl-CoA + Succinyl-CoA  (cytosol)

Aminosugars metabolism
1. Phosphoacetylglucosamine mutase (ACGAMPM), EC 5.4.2.3
   N-Acetyl-D-glucosamine 6-phosphate ⇌ N-Acetyl-D-glucosamine 1-phosphate  (cytosol)

Pyruvate metabolism
1. Acetate kinase (ACKr), EC 2.7.2.15
   Acetate + ATP ⇌ Acetyl phosphate + ADP  (cytosol)
   Genes: WP_011477869.1

Pyruvate Met
1. Acylphosphatase (2) (ACYP_2), EC 3.6.1.7
   Acetyl phosphate + H2O → Acetate + H+ + Phosphate  (cytosol)

Nucleotide Metabolism
1. Adenylate kinase (Inorganic triphosphate) (ADK2), EC 2.7.4.3
   AMP + Inorganic triphosphate ⇌ ADP + Diphosphate  (cytosol)
   Genes: WP_011477700.1
2. CTP synthase  NH3 (CTPS1), EC 6.3.4.2
   ATP + Ammonium + UTP → ADP + CTP + 2 H+ + Phosphate  (cytosol)
   Genes: WP_011477650.1

Nucleotides
1. Adenylate kinase (d form) (ADKd)
   DAMP + DATP ⇌ 2 DADP  (cytosol)
   Genes: WP_011477700.1

TCA cycle
1. Pyruvate dehydrogenase (dihydrolipoamide dehydrogenase) reversible (PDHcr), EC 1.8.1.4
   NAD+ + Dihydrolipoamide → H+ + NADH + Lipoamide  (cytosol)
   Genes: WP_011477247.1
2. Oxoglutarate dehydrogenase (lipoamide) (AKGDa), EC 1.2.4.2
   2-Oxoglutarate + H+ + Lipoamide ⇌ CO2 + S Succinyldihydrolipoamide  (cytosol)
   Genes: WP_011477758.1

ATP-driven transport
1. L-arginine transport via ABC system (ARGabc), EC 3.6.3.21
   ATP [cytosol] + H2O [cytosol] + L-Arginine [extracellular space] → ADP [cytosol] + L-Arginine [cytosol] + H+ [cytosol] + Phosphate [cytosol]
   Genes: WP_011477795.1 and WP_011477822.1 and WP_011477969.1

Aromatic Compound degradation
1. Benzoylsuccinyl-CoA thiolase (BSCT)
   CoA + 4 H+ + O-Succinylbenzoyl-CoA ⇌ Succinyl-CoA + Benzoyl-CoA  (cytosol)
2. Succinyl:benzoate CoA transferase (SUCBZT1)
   4 H+ + Succinyl-CoA + Benzoate ⇌ Succinate + Benzoyl-CoA  (cytosol)

Secondary transporters
1. Chorismate transport inout via proton symport (CHORt2)
   H+ [extracellular space] + Chorismate [extracellular space] ⇌ Chorismate [cytosol] + H+ [cytosol]

Vitamins and Cofactor Biosynthesis
1. Oxygen Independent coproporphyrinogen-III oxidase (CPPPGOAN2)
   2 S-Adenosyl-L-methionine + Coproporphyrinogen III + 2 NADPH + 2 Ferredoxin (oxidized form 4:2) → 2 CO2 + 2 5'-Deoxyadenosine + 2 H+ + 2 L-Methionine + 2 NADP+ + Protoporphyrinogen IX + 2 Ferredoxin (reduced form 4:2)  (cytosol)
   Genes: WP_011477804.1

Purine and Pyrimidine Biosynthesis
1. CTP synthase (glutamine) (CTPS2), EC 6.3.4.2
   ATP + L-Glutamine + H2O + UTP → ADP + CTP + L-Glutamate + 2 H+ + Phosphate  (cytosol)
   Genes: WP_011477650.1
2. GMP synthase (GMPS2), EC 6.3.5.2
   ATP + L-Glutamine + H2O + Xanthosine 5'-phosphate → AMP + L-Glutamate + GMP + 2 H+ + Diphosphate  (cytosol)
   Genes: WP_011477331.1

Purine metabolism
1. Deoxyadenosine kinase (DADNK), EC 2.7.1.76
   ATP + Deoxyadenosine → ADP + DAMP + H+  (cytosol)
2. Nucleoside diphosphate kinase  ATPIDP (NDPK9), EC 2.7.4.6
   ATP + IDP → ADP + ITP  (cytosol)

Pyrimidine metabolism
1. DCTP deaminase (DCTPD2), EC 3.5.4.13
   CTP + H+ + H2O → Ammonium + UTP  (cytosol)
   Genes: WP_011477948.1
2. Thymidylate synthase (FAD dependent) (TMDS3), EC 2.1.1.148
   DUMP + H+ + 5,10-Methylenetetrahydrofolate + NADPH → DTMP + NADP+ + 5,6,7,8-Tetrahydrofolate  (cytosol)
   Genes: WP_011476968.1

Phenylacetyl-CoA pathway
1. 1,2-Dihydroxy-1,2-dihydrophenylacetyl-CoA Hydratase/Isomerase/Ketothiolase complex (DHPACCOAHIT)
   CoA + 2 H2O + 1,2-Dihydroxy-1,2-dihydrophenylacetyl-CoA → (3S)-3-Hydroxyadipyl-CoA + Acetyl-CoA + H+ + H2  (cytosol)

Tetrahydrobiopterin
1. 6,7-dihydropteridine reductase (DHPR), EC 1.5.1.34
   H+ + NADH + 6,7-Dihydrobiopterin → NAD+ + Tetrahydrobiopterin  (cytosol)

Fatty acid activation
1. Fatty acid  CoA ligase  octadecanoate (FACOAL180), EC 6.2.1.3
   ATP + CoA + Octadecanoate (n-C18:0) → AMP + Diphosphate + Stearoyl-CoA (n-C18:0CoA)  (cytosol)

Glycine and Serine Metabolism
1. Glycine hydroxymethyltransferase, reversible (GHMT2r), EC 2.1.2.1
   L-Serine + 5,6,7,8-Tetrahydrofolate ⇌ Glycine + H2O + 5,10-Methylenetetrahydrofolate  (cytosol)
   Genes: WP_011477959.1
2. Glycine C-acetyltransferase (GLYAT), EC 2.3.1.37
   Acetyl-CoA + Glycine ⇌ L-2-Amino-3-oxobutanoate + CoA  (cytosol)

Glutamate metabolism
1. Glutamine synthetase (GLNS), EC 6.3.1.2
   ATP + L-Glutamate + Ammonium → ADP + L-Glutamine + H+ + Phosphate  (cytosol)
   Genes: WP_011477348.1

Glyoxylate and dicarboxylate metabolism
1. Glyoxylate dehydrogenase (GLXO3r), EC 1.2.3.5
   Glyoxylate + H2O + O2 → H+ + Hydrogen peroxide + Oxalate  (cytosol)
   Genes: WP_011477399.1

Butanoate metabolism
1. HCO3 equilibration reaction (HCO3E), EC 4.2.1.1
   CO2 + H2O ⇌ H+ + Bicarbonate  (cytosol)
   Genes: none (spontaneous)

Citrate cycle (TCA cycle)
1. Isocitrate dehydrogenase (NAD) (ICDHx), EC 1.1.1.41
   Isocitrate + NAD+ ⇌ 2-Oxoglutarate + CO2 + NADH  (cytosol)
   Genes: WP_011476981.1

Channel-type facilitator
1. Potassium transport out via proton antiport (Kt3r)
   Potassium [cytosol] + H+ [extracellular space] → H+ [cytosol] + Potassium [extracellular space]
   Genes: WP_011477493.1 or WP_011477569.1

Anaplerotic Pathway
1. Lactate dehydrogenase (LACD)
   Menaquinol 8 + 2 Pyruvate + Dihydrolipoyl carrier protein LarG ⇌ 2 D-Lactate + Menaquinone 8 + Lipoyl carrier protein LarG  (cytosol)

Glycine, serine and threonine metabolism
1. Dihydrolipoamide dehydrogenase (LPD5)
   NAD+ + Dihydrolipoyl carrier protein LarG → H+ + NADH + Lipoyl carrier protein LarG  (cytosol)

Carbohydrates and related molecules
1. Methyl cis aconitase (MCA)
   2-Methylcitrate ⇌ Methylisocitrate  (cytosol)
2. D sorbitol dehydrogenase (SORD_D), EC 1.1.99.21
   FAD + D-Sorbitol ⇌ FADH2 + L Sorbose  (cytosol)

Anaplerotic Reactions
1. Malic enzyme (NADP) (ME2), EC 1.1.1.40
   L-Malate + NADP+ → CO2 + NADPH + Pyruvate  (cytosol)
   Genes: WP_011477535.1
2. Inorganic diphosphatase (PPA), EC 3.6.1.1
   H2O + Diphosphate → H+ + 2 Phosphate  (cytosol)
   Genes: WP_011477160.1 or WP_011477365.1

Terpenoid backbone biosynthesis
1. 2C-methyl-D-erythritol 2,4 cyclodiphosphate dehydratase (MECDPDH_syn)
   2-C-methyl-D-erythritol 2,4-cyclodiphosphate + NADPH → 1-hydroxy-2-methyl-2-(E)-butenyl 4-diphosphate + H2O + NADP+  (cytosol)

Nucleotides and nucleic acids
1. NAD kinase  dTTP (NADK5), EC 2.7.1.23
   DTTP + NAD+ → DTDP + H+ + NADP+  (cytosol)

Biomass and maintenance functions
1. Nucleoside-triphosphatase (ATP) (NTP1), EC 3.6.4.9
   ATP + H2O → ADP + H+ + Phosphate  (cytosol)
   Genes: WP_011477772.1 or WP_011478043.1
2. ATP maintenance requirement (ATPM), EC 3.6.1.15, 3.6.1.3, 3.6.1.5
   ATP + H2O → ADP + H+ + Phosphate  (cytosol)
   Genes: none (spontaneous)

Nitrite metabolism
1. NTRARz
   Nitrate + Reduced thioredoxin → H2O + Nitrite + Oxidized thioredoxin  (cytosol)
   Genes: WP_041804848.1

Photorespiration/Glyoxylate Degredation
1. Oxalate decarboxylase (OXADC), EC 4.1.1.2
   H+ + Oxalate → CO2 + Formate  (cytosol)

Phenylalanine metabolism
1. Phenylacetyl-CoA oxygenase/reductase (PHACOAOR)
   H2 + O2 + Phenylacetyl-CoA → 1,2-Dihydroxy-1,2-dihydrophenylacetyl-CoA  (cytosol)

Homogentisate Pathway
1. L-Phenylalanine,tetrahydrobiopterin:oxygen oxidoreductase (4-hydroxylating) Phenylalanine, tyrosine and tryptophan biosynthesis EC:1.14.16.1 (PHETHPTOX)
   O2 + L-Phenylalanine + Tetrahydrobiopterin → H2O + L-Tyrosine + 6,7-Dihydrobiopterin  (cytosol)
   Genes: WP_011478058.1

Amino Acid Metabolism
1. Pyridoxal-5-phosphate synthase (PLPS)
   Glyceraldehyde 3-phosphate + L-Glutamine + Alpha-D-Ribose 5-phosphate → L-Glutamate + H+ + 3 H2O + Phosphate + Pyridoxal 5'-phosphate  (cytosol)

Propanoate metabolism
1. Propionyl-CoA carboxylase (PPCOAC), EC 6.4.1.3
   ATP + Bicarbonate + Propanoyl-CoA → ADP + H+ + (S)-Methylmalonyl-CoA + Phosphate  (cytosol)
   Genes: WP_011477141.1

Histidine metabolism
1. Phosphoribosylpyrophosphate synthetase (PRPPS), EC 2.7.6.1
   ATP + Alpha-D-Ribose 5-phosphate ⇌ AMP + H+ + 5-Phospho-alpha-D-ribose 1-diphosphate  (cytosol)
   Genes: WP_011477988.1

Pentose and glucuronate interconversions
1. Ribitol transport in via proton symporter (Rbtt2)
   H+ [extracellular space] + Ribitol [extracellular space] → H+ [cytosol] + Ribitol [cytosol]
2. Ribitol dehydrogenase (RBTDG), EC 1.1.1.56
   NAD+ + Ribitol ⇌ H+ + NADH + D-Ribulose  (cytosol)

Fructose and mannose metabolism
1. D sorbitol dehydrogenase  D fructose producing (SBTD_D2), EC 1.1.1.15
   NAD+ + D-Sorbitol → D-Fructose + H+ + NADH  (cytosol)

Sulfur metabolism
1. Sulfite reductase (ferredoxin dependent) (SULR3)
   8 H+ + Sulfite + 3 Ferredoxin (reduced form 4:2) → 3 H2O + Hydrogen sulfide + 3 Ferredoxin (oxidized form 4:2)  (cytosol)

Cofactor and Prosthetic Group Metabolism
1. Hydrogen peroxide reductase (thioredoxin) (THIORDXi), EC 1.11.1.16
   Hydrogen peroxide + Reduced thioredoxin → 2 H2O + Oxidized thioredoxin  (cytosol)
   Genes: WP_011476874.1 and WP_041804577.1

Glycine, serine, alanine, and threonine metabolism
1. L-allo-Threonine Aldolase (THRA2i), EC 4.1.2.5
   L-Allo-threonine → Acetaldehyde + Glycine  (cytosol)
   Genes: WP_011477959.1
2. Threonine aldolase (THRAi), EC 4.1.2.5
   L-Threonine → Acetaldehyde + Glycine  (cytosol)
   Genes: WP_011477959.1

Aminosugar metabolism
1. UDP-N-acetyl-D-glucosamine 2-epimerase (Hydrolysis) (UAG2EMA), EC 5.1.3.7
   H2O + UDP-N-acetyl-D-glucosamine → N-Acetyl-D-mannosamine + H+ + UDP  (cytosol)
   Genes: WP_011477376.1